Organism: Acanthocheilonema viteae. Proteins placed by automatic annotation (unreviewed entries).

Other members. Genes: NAV_LOCUS1197 (A0A498SB49)

Pathway: 7,8-dihydroneopterin triphosphate biosynthesis (cofactor biosynthesis) in Acanthocheilonema viteae.
